# Nucleotide metabolism > purines > ribonucleotide (RN) anabolism > phosphoribosyldiphosphate 5-amidotransferase

Organism: Cenchrus purpureus
Source: MapMan bin assignment (PLAZA 5.0)

Genes assigned to this bin (4):
- GWHGAORA038038
- GWHGAORA003088
- GWHGAORA045615
- GWHGAORA030755

Identifier: 6.1.1.1
Parent bin: Nucleotide metabolism > purines > ribonucleotide (RN) anabolism
